CTP biosynthesis via de novo pathway in Streptomyces prasinopilosus

Class: Pyrimidine metabolism. Proteins placed by automatic annotation (unreviewed entries).

Sub-pathway: UDP from UMP (UMPK route)
Step 1 of 1: UMP kinase (EC 2.7.4.22). Genes: pyrH (SAMN05216505_12118, A0A1G7B2R2)
  UMP + ATP = UDP + ADP [RHEA:24400]

Sub-pathway: CTP from UDP
Step 2 of 2: CTP synthase (glutamine hydrolyzing) (EC 6.3.4.2). Genes: pyrG (SAMN05216505_107254, A0A1G6UMQ4)
  UTP + L-glutamine + ATP + H2O = CTP + L-glutamate + ADP + phosphate + 2 H(+) [RHEA:26426]
  UTP + NH4(+) + ATP = CTP + ADP + phosphate + 2 H(+) [RHEA:16597]
  L-glutamine + H2O = L-glutamate + NH4(+) [RHEA:15889]
